L-threonine degradation via oxydo-reductase pathway in Pukyongia salina

Class: Amino-acid degradation. Proteins placed by automatic annotation (unreviewed entries).

Sub-pathway: glycine from L-threonine
Step 2 of 2: glycine C-acetyltransferase (EC 2.3.1.29). Genes: kbl (C5O00_04905, A0A2S0HV56)
  glycine + acetyl-CoA = (2S)-2-amino-3-oxobutanoate + CoA [RHEA:20736]
